Pathway: Drug metabolism - other enzymes - Anopheles gambiae (malaria mosquito)
KEGG pathway aga00983
Organism: Anopheles gambiae (malaria mosquito) (Eukaryotes > Animals > Insects > Diptera)
Derived from the reference map by orthology, which does not show that the pathway is active here.
Class: Metabolism > Xenobiotics biodegradation and metabolism

Reactions:
  Capecitabine (JAN/USP/INN) => 5'-Deoxy-5-fluorocytidine. Capecitabine + H2O <=> 5'-Deoxy-5-fluorocytidine + 1-Pentanol + CO2 (R08220, EC 3.1.1.1). Catalysed by carboxylesterase 1: 4576532.
  5'-Deoxy-5-fluorocytidine => Doxifluridine (JP19/INN). 5'-Deoxy-5-fluorocytidine + H2O <=> 5'-Deoxy-5-fluorouridine + Ammonia (R08221, EC 3.5.4.5). Catalysed by cytidine deaminase: 1271421.
  Fluorouracil (JP19/USP/INN) => 5,6-Dihydro-5-fluorouracil. 5-FU + NADPH + H+ <=> 5,6-Dihydro-5-fluorouracil + NADP+ (R08226, EC 1.3.1.2). Catalysed by dihydropyrimidine dehydrogenase (NADP+): su(r) (1270511).
  5,6-Dihydro-5-fluorouracil => alpha-Fluoro-beta-ureidopropionic acid. 5,6-Dihydro-5-fluorouracil + H2O <=> alpha-Fluoro-beta-ureidopropionic acid (R08227, EC 3.5.2.2). Catalysed by dihydropyrimidinase: CRMP (1273796).
  alpha-Fluoro-beta-ureidopropionic acid => alpha-Fluoro-beta-alanine. alpha-Fluoro-beta-ureidopropionic acid + H2O <=> alpha-Fluoro-beta-alanine + CO2 + Ammonia (R08228, EC 3.5.1.6). Catalysed by beta-ureidopropionase: 1279653.
  Fluorouracil (JP19/USP/INN) <=> 5-Fluorouridine. 5-FU + alpha-D-Ribose 1-phosphate <=> 5-Fluorouridine + Orthophosphate (R08229, EC 2.4.2.3). Catalysed by uridine phosphorylase: 1272077.
  5-Fluorouridine => 5-Fluorouridine monophosphate. 5-Fluorouridine + ATP <=> 5-Fluorouridine monophosphate + ADP (R08232, EC 2.7.1.48). Catalysed by uridine kinase: Uck (1271608), l(2)k01209 (1274917).
  5-Fluorouridine monophosphate => 5-Fluorouridine diphosphate. ATP + 5-Fluorouridine monophosphate <=> ADP + 5-Fluorouridine diphosphate (R11891, EC 2.7.4.14). Catalysed by UMP-CMP kinase: Dak1 (1278788).
  5-Fluorouridine diphosphate => 5-Fluorodeoxyuridine diphosphate. 5-Fluorodeoxyuridine diphosphate + Thioredoxin disulfide + H2O <=> 5-Fluorouridine diphosphate + Thioredoxin (R11893, EC 1.17.4.1). Catalysed by ribonucleoside-diphosphate reductase subunit M1: RnrL (1279619); ribonucleoside-diphosphate reductase subunit M2: RnrS (1270247).
  5-Fluorodeoxyuridine diphosphate => 5-Fluorodeoxyuridine triphosphate. ATP + 5-Fluorodeoxyuridine diphosphate <=> ADP + 5-Fluorodeoxyuridine triphosphate (R11895, EC 2.7.4.6). Catalysed by nucleoside-diphosphate kinase: nmdyn-D7 (1273901), awd (1269986), nmdyn-D6 (4576191).
  5-Fluorodeoxyuridine triphosphate => 5-Fluorodeoxyuridine monophosphate. 5-Fluorodeoxyuridine triphosphate + H2O <=> 5-Fluorodeoxyuridine monophosphate + Diphosphate (R11896, EC 3.6.1.23). Catalysed by dUTP diphosphatase: dUTPase (1279577).
  5-Fluorodeoxyuridine monophosphate => 5-Fluorodeoxyuridine diphosphate. ATP + 5-Fluorodeoxyuridine monophosphate <=> ADP + 5-Fluorodeoxyuridine diphosphate (R11892, EC 2.7.4.14). Catalysed by UMP-CMP kinase: Dak1.
  5-Fluorouridine diphosphate => 5-Fluorouridine triphosphate. ATP + 5-Fluorouridine diphosphate <=> ADP + 5-Fluorouridine triphosphate (R11894, EC 2.7.4.6). Catalysed by nucleoside-diphosphate kinase: nmdyn-D7, awd, nmdyn-D6.
  Fluorouracil (JP19/USP/INN) => 5-Fluorouridine monophosphate. 5-FU + 5-Phospho-alpha-D-ribose 1-diphosphate <=> 5-Fluorouridine monophosphate + Diphosphate (R08231, EC 2.4.2.10). Catalysed by uridine monophosphate synthetase: r-l (1273997).
  Mercaptopurine (INN) => 6-Thiourate. 6-Mercaptopurine + 2 H2O + 2 Oxygen <=> 6-Thiourate + 2 Hydrogen peroxide (R08235, EC 1.17.3.2). Catalysed by xanthine dehydrogenase/oxidase: 1276323, 1276324, 5667145, 1278041, 5667369, 1276887, 5667147, 5667133, 133393323.
  6-Thioinosine-5'-monophosphate => 6-Thioxanthine 5'-monophosphate. 6-Thioinosine-5'-monophosphate + NAD+ + H2O <=> 6-Thioxanthine 5'-monophosphate + NADH + H+ (R08240, EC 1.1.1.205). Catalysed by IMP dehydrogenase: ras (1270793).
  6-Thioxanthine 5'-monophosphate => 6-Thioguanosine monophosphate. 6-Thioxanthine 5'-monophosphate + ATP + L-Glutamine + H2O <=> 6-Thioguanosine monophosphate + AMP + Diphosphate + L-Glutamate (R08244, EC 6.3.5.2). Catalysed by GMP synthase (glutamine-hydrolysing): bur (1279559).
  6-Mercaptopurine ribonucleoside triphosphate => 6-Thioinosine-5'-monophosphate. 6-Mercaptopurine ribonucleoside triphosphate + H2O <=> 6-Thioinosine-5'-monophosphate + Diphosphate (R08243, EC 3.6.1.66). Catalysed by XTP/dITP diphosphohydrolase: 1277607.
  N-Acetylisoniazid => Isonicotinic acid + Acetylhydrazine. N-Acetylisoniazid + H2O <=> Acetylhydrazine + Isonicotinic acid (R08249, EC 3.1.1.1). Catalysed by carboxylesterase 1: 4576532.
  Hepatotoxins => R-S-Glutathione. Hepatotoxins + Glutathione <=> R-S-Glutathione (R11905, EC 2.5.1.18). Catalysed by glutathione S-transferase: 1272100, GstT3 (1272353), 1273988, 1273994, 1274527, 1274529, 1274530, 1279363, 4577230, 1273989, 1280156, 5668094, 1280157, 3291012, GstD11 (1273987), 1273993, 1272098, 1277405, 1268045, 1268924, 1269164, gfzf (1270441), 1280152, 1271252.
  Isoniazid (JP19/USP/INN) => Hydrazine + Isonicotinic acid. Isoniazid + H2O <=> Isonicotinic acid + Hydrazine (R08251, EC 3.1.1.1). Catalysed by carboxylesterase 1: 4576532.
  Irinotecan (INN) => SN-38. Irinotecan + H2O <=> SN-38 + 1,4'-Bipiperidine-1'-carboxylic acid (R08255, EC 3.1.1.1). Catalysed by carboxylesterase 1: 4576532.
  SN-38 => SN38 glucuronide. SN-38 + UDP-glucuronate <=> SN38 glucuronide + UDP (R08259, EC 2.4.1.17). Catalysed by glucuronosyltransferase: 5667252, 1276422, 1276423, 1278034, 1273643, 1280096, 1273185, 1277959, 133393326, 133394002, 1269640, 1269809, 1270287, 1271193.
  SN38 glucuronide => SN-38. SN38 glucuronide + H2O <=> SN-38 + D-Glucuronate (R08260, EC 3.2.1.31). Catalysed by beta-glucuronidase: 1280794.
  NPC => SN-38. NPC + H2O <=> SN-38 + 4-Amino-1-piperidinecarboxylic acid (R08258, EC 3.1.1.1). Catalysed by carboxylesterase 1: 4576532.
